Organism: Fusarium venenatum. Proteins placed by automatic annotation (unreviewed entries).

Sub-pathway: (R)-pantoate from 3-methyl-2-oxobutanoate
Step 1 of 2: 3-methyl-2-oxobutanoate hydroxymethyltransferase (EC 2.1.2.11). Genes: A0A2L2SRB5
  (6R)-5,10-methylene-5,6,7,8-tetrahydrofolate + 3-methyl-2-oxobutanoate + H2O = 2-dehydropantoate + (6S)-5,6,7,8-tetrahydrofolate [RHEA:11824]

Sub-pathway: (R)-pantothenate from (R)-pantoate and beta-alanine
Step 1 of 1: pantoate--beta-alanine ligase (AMP-forming) (EC 6.3.2.1). Genes: A0A2L2TSF1
  (R)-pantoate + beta-alanine + ATP = (R)-pantothenate + AMP + diphosphate + H(+) [RHEA:10912]

Pathway: (R)-pantothenate biosynthesis (cofactor biosynthesis) in Fusarium venenatum.
